Protoporphyrin-IX biosynthesis in Chitinophaga caeni

Class: Porphyrin-containing compound metabolism. Proteins placed by automatic annotation (unreviewed entries).

Sub-pathway: 5-aminolevulinate from L-glutamyl-tRNA(Glu)
Step 1 of 2: glutamyl-tRNA reductase (EC 1.2.1.70). Genes: hemA (COR50_11225, A0A291QUY0)
  (S)-4-amino-5-oxopentanoate + tRNA(Glu) + NADP(+) = L-glutamyl-tRNA(Glu) + NADPH + H(+) [RHEA:12344]
Step 2 of 2: glutamate-1-semialdehyde 2,1-aminomutase (EC 5.4.3.8). Genes: hemL (COR50_11195, A0A291QUS5)
  (S)-4-amino-5-oxopentanoate = 5-aminolevulinate [RHEA:14265]

Sub-pathway: coproporphyrinogen-III from 5-aminolevulinate
Step 1 of 4: porphobilinogen synthase (EC 4.2.1.24). Genes: COR50_11200 (A0A291R0V1)
  2 5-aminolevulinate = porphobilinogen + 2 H2O + H(+) [RHEA:24064]
Step 4 of 4: uroporphyrinogen decarboxylase (EC 4.1.1.37). Genes: hemE (COR50_11210, A0A291QUI1)
  uroporphyrinogen III + 4 H(+) = coproporphyrinogen III + 4 CO2 [RHEA:19865]

Sub-pathway: protoporphyrinogen-IX from coproporphyrinogen-III (AdoMet route)
Step 1 of 1: coproporphyrinogen dehydrogenase (EC 1.3.98.3). Genes: hemN (COR50_05215, A0A291QRJ2)
  coproporphyrinogen III + 2 S-adenosyl-L-methionine = protoporphyrinogen IX + 2 5'-deoxyadenosine + 2 L-methionine + 2 CO2 [RHEA:15425]

Sub-pathway: protoporphyrin-IX from protoporphyrinogen-IX
Step 1 of 1. Genes: COR50_05210 (A0A291QRK6)
  protoporphyrinogen IX + 3 A = protoporphyrin IX + 3 AH2 [RHEA:62000]
